A KEGG organism pathway
Organism: Brenneria goodwinii (Prokaryotes > Bacteria > Enterobacteria > Brenneria)
The steps and any description are KEGG's general ones. This genome's genes are matched to them by orthology.
Only part of this genome's gene assignments is listed here.

Genes:
* AWC36_21095: DNA-directed RNA polymerase subunit alpha [K03040; EC 2.7.7.6]
* rpoB (AWC36_17210): DNA-directed RNA polymerase subunit beta [K03043; EC 2.7.7.6]
* AWC36_17205: DNA-directed RNA polymerase subunit beta' [K03046; EC 2.7.7.6]
* rpoZ (AWC36_18170): DNA-directed RNA polymerase subunit omega [K03060; EC 2.7.7.6]

Name of this pathway: RNA polymerase - Brenneria goodwinii
KEGG pathway bgj03020
Class: Genetic Information Processing > Transcription
